Organism: Duganella aquatilis. Proteins placed by automatic annotation (unreviewed entries).

Member: lipid IVA 3-deoxy-D-manno-octulosonic acid transferase (EC 2.4.99.12). Genes: GJ698_13945 (A0A844D5R4)
  lipid IVA (E. coli) + CMP-3-deoxy-beta-D-manno-octulosonate = alpha-Kdo-(2->6)-lipid IVA (E. coli) + CMP + H(+) [RHEA:28066]

Pathway: LPS core biosynthesis (bacterial outer membrane biogenesis) in Duganella aquatilis.
